Pectin degradation in Pseudoroseicyclus aestuarii

Class: Glycan metabolism. Proteins placed by automatic annotation (unreviewed entries).

Sub-pathway: 2-dehydro-3-deoxy-D-gluconate from pectin
Step 4 of 5: 5-dehydro-4-deoxy-D-glucuronate isomerase (EC 5.3.1.17). Genes: kduI (DFP88_101946, A0A318T2N6)
  5-dehydro-4-deoxy-D-glucuronate = 3-deoxy-D-glycero-2,5-hexodiulosonate [RHEA:23896]
